Protein biosynthesis > organelle machinery > plastidial ribosome > small ribosomal subunit proteome > component psRPS9
Hordeum vulgare, MapMan bin assignment (PLAZA 5.0)

Identifier: 17.7.2.2.9
Parent bin: Protein biosynthesis > organelle machinery > plastidial ribosome > small ribosomal subunit proteome

Genes assigned to this bin (1):
- Horvu_MOREX_5H01G585700
